Tyrosine metabolism in Sinomicrobium oceani CGMCC 1 12145
Subsystem of EMBL GEMs Sinomicrobium oceani CGMCC 1 12145, a genome-scale metabolic model of Sinomicrobium oceani CGMCC 1 12145. It holds 6 reactions and 5 genes.
The model file names no subsystems; reactions are grouped by the subsystem or pathway that their identifiers have in BiGG, VMH, KEGG or MetaCyc, so a group may be only a fragment of its pathway.

1. 4 Hydroxyphenylpyruvateoxygen oxidoreductase (34HPPOR), EC 1.13.11.27
   3-(4-Hydroxyphenyl)pyruvate + O2 -> CO2 + Homogentisate  (cytosol)
   Genes: WP_072316297.1

2. Homogentisateoxygen 1 2 oxidoreductase  decyclizing (HGNTOR), EC 1.13.11.5
   O2 + Homogentisate -> H+ + 4 Maleylacetoacetate  (cytosol)
   Genes: WP_072316298.1

3. Maleylacetoacetate isomerase (MACACI), EC 5.2.1.2
   4 Maleylacetoacetate -> 4 Fumarylacetoacetate  (cytosol)

4. Fumarylacetoacetase (FUMAC), EC 3.7.1.2
   H2O + 4 Fumarylacetoacetate -> Acetoacetate + Fumarate + H+  (cytosol)
   Genes: WP_072318453.1

5. 4 carboxy 2 hydroxymuconate 6 semialdehyde dehydrogenase (4C2HM6SADH), EC 1.2.1.60
   H2O + NAD+ + 2-Hydroxy-5-carboxymethylmuconate-Semialdehyde -> 2 H+ + NADH + 5-Carboxymethyl-2-hydroxymuconate  (cytosol)

6. 2-hydroxyhepta-2,4-diene-1,7-dioate isomerase (HHDDI)
   2-Hydroxyhepta-2-4-dienedioate <-> 2-Oxohept-3-ene-1,7-dioate  (cytosol)
   Genes: WP_072315453.1 or WP_072317651.1

Genes: WP_072316297.1, WP_072318453.1, WP_072316298.1, WP_072315453.1, WP_072317651.1